Pathway: beta-barrel pathway of mitochondrial protein import
Species: Rattus rattus
Database: Rat Genome Database Pathway Ontology annotations
Description: The mitochondrial protein import thereby beta-barrel proteins of the outer mitochondrial membrane are sorted and assembled.
Identifier: PW:0002140
Parent terms: is a mitochondrial protein import pathway
Evidence codes: ISO sequence orthology

Genes annotated directly (15):
- Mtx2 (metaxin 2): ISO PMID:25305573
- Tomm70 (translocase of outer mitochondrial membrane 70): ISO PMID:25305573
- Mtx1 (metaxin 1): ISO PMID:25305573
- Tomm20 (translocase of outer mitochondrial membrane 20): ISO PMID:25305573
- Tomm5 (translocase of outer mitochondrial membrane 5): ISO PMID:25305573
- Tomm7 (translocase of outer mitochondrial membrane 7): ISO PMID:25305573
- Samm50 (SAMM50 sorting and assembly machinery component): ISO PMID:25305573
- Timm10 (translocase of inner mitochondrial membrane 10): ISO PMID:25305573
- Tomm22 (translocase of outer mitochondrial membrane 22): ISO PMID:25305573
- Tomm6 (translocase of outer mitochondrial membrane 6): ISO PMID:25305573
- Timm9 (translocase of inner mitochondrial membrane 9): ISO PMID:25305573
- Timm13 (translocase of inner mitochondrial membrane 13): ISO PMID:25305573
- Timm8b (translocase of inner mitochondrial membrane 8 homolog B): ISO PMID:25305573
- Tomm40 (translocase of outer mitochondrial membrane 40): ISO PMID:25305573
- Timm8a (translocase of inner mitochondrial membrane 8A): ISO PMID:25305573
